Photosynthesis > calvin cycle > sedoheptulose-1,7-bisphosphatase
Avicennia marina, MapMan bin assignment (PLAZA 5.0)

Identifier: 1.2.8
Parent bin: Photosynthesis > calvin cycle

Genes assigned to this bin (1):
- MSTRG.8307
